A KEGG organism pathway
Organism: Octadecabacter arcticus (Prokaryotes > Bacteria > Alphaproteobacteria > Octadecabacter)
The steps and any description are KEGG's general ones. This genome's genes are matched to them by orthology.

## Reaction sequence 1
Step 1: Acetyl-CoA => Acetoacetyl-CoA. 2 Acetyl-CoA <=> CoA + Acetoacetyl-CoA (R00238, EC 2.3.1.9). Catalysed by acetyl-CoA C-acetyltransferase: OA238_160p1440, phaA1 (OA238_c00230), fadA (OA238_c33060), phaA2 (OA238_c37860), thlA (OA238_c40960), OA238_c42670.
Step 2: Acetoacetyl-CoA => (R)-3-Hydroxybutanoyl-CoA. (R)-3-Hydroxybutanoyl-CoA + NADP+ <=> Acetoacetyl-CoA + NADPH + H+ (R01977, EC 1.1.1.36). Catalysed by acetoacetyl-CoA reductase: phaB (OA238_c37850).
Step 3: (R)-3-Hydroxybutanoyl-CoA => Crotonoyl-CoA. (R)-3-Hydroxybutanoyl-CoA <=> Crotonoyl-CoA + H2O (R03027, EC 4.2.1.55). Catalysed by 3-hydroxybutyryl-CoA dehydratase: OA238_c32470.
Step 4: Crotonoyl-CoA => (2S)-Ethylmalonyl-CoA. (2S)-Ethylmalonyl-CoA + NADP+ <=> Crotonoyl-CoA + CO2 + NADPH + H+ (R09291, EC 1.3.1.85). Catalysed by crotonyl-CoA carboxylase/reductase: ccr (OA238_c04430).
Step 5: (2S)-Ethylmalonyl-CoA <=> (2R)-Ethylmalonyl-CoA (R09979, EC 5.1.99.1). Catalysed by methylmalonyl-CoA/ethylmalonyl-CoA epimerase: OA238_c33680.
Step 6: (2R)-Ethylmalonyl-CoA <=> (2S)-Methylsuccinyl-CoA (R09292, EC 5.4.99.63). Catalysed by ethylmalonyl-CoA mutase: mutB1 (OA238_c04410).
Step 7: (2S)-Methylsuccinyl-CoA => 2-Methylfumaryl-CoA. (2S)-Methylsuccinyl-CoA + Electron-transferring flavoprotein <=> 2-Methylfumaryl-CoA + Reduced electron-transferring flavoprotein (R09293, EC 1.3.8.12). Catalysed by (2S)-methylsuccinyl-CoA dehydrogenase: OA238_c02240.
Step 8: 2-Methylfumaryl-CoA => L-erythro-3-Methylmalyl-CoA. L-erythro-3-Methylmalyl-CoA <=> 2-Methylfumaryl-CoA + H2O (R05076, EC 4.2.1.148). Catalysed by 2-methylfumaryl-CoA hydratase: OA238_c04280.
Step 9: L-erythro-3-Methylmalyl-CoA => Propanoyl-CoA + Glyoxylate. Propanoyl-CoA + Glyoxylate <=> L-erythro-3-Methylmalyl-CoA (R00934, EC 4.1.3.24). Catalysed by malyl-CoA/(S)-citramalyl-CoA lyase: OA238_c37200.
Step 10: Glyoxylate <=> L-Malyl-CoA. L-Malyl-CoA <=> Acetyl-CoA + Glyoxylate (R00473, EC 4.1.3.24). Catalysed by malyl-CoA/(S)-citramalyl-CoA lyase: OA238_c37200.
Step 11: L-Malyl-CoA => (S)-Malate. L-Malyl-CoA + H2O <=> (S)-Malate + CoA (R10612, EC 3.1.2.30). Catalysed by (3S)-malyl-CoA thioesterase: OA238_c04250.
Step 12: From the product of step 9: Propanoyl-CoA => (S)-Methylmalonyl-CoA. ATP + Propanoyl-CoA + HCO3- <=> ADP + Orthophosphate + (S)-Methylmalonyl-CoA (R01859, EC 6.4.1.3). Catalysed by propionyl-CoA carboxylase alpha subunit: accC1 (OA238_c05970); propionyl-CoA carboxylase beta subunit: OA238_c05940.
Step 13: (S)-Methylmalonyl-CoA => (R)-Methylmalonyl-CoA. (R)-Methylmalonyl-CoA <=> (S)-Methylmalonyl-CoA (R02765, EC 5.1.99.1). Catalysed by methylmalonyl-CoA/ethylmalonyl-CoA epimerase: OA238_c33680.
Step 14: (R)-Methylmalonyl-CoA <=> Succinyl-CoA (R00833, EC 5.4.99.2). Catalysed by methylmalonyl-CoA mutase: mutB2 (OA238_c06000).

## Reaction sequence 2 (genes listed for only part of it)
Step 1: Oxaloacetate + Acetyl-CoA <=> Citrate. Citrate + CoA <=> Acetyl-CoA + H2O + Oxaloacetate (R00351, EC 2.3.3.1). Catalysed by citrate synthase: gltA (OA238_c12070).
Step 2: Citrate <=> cis-Aconitate. Citrate <=> cis-Aconitate + H2O (R01325, EC 4.2.1.3). Catalysed by aconitate hydratase: OA238_160p0470, acnA (OA238_c10380).
Step 3: cis-Aconitate <=> Isocitrate. Isocitrate <=> cis-Aconitate + H2O (R01900, EC 4.2.1.3). Catalysed by aconitate hydratase: OA238_160p0470, acnA.
Step 4: Isocitrate => Oxalosuccinate. Isocitrate + NADP+ <=> Oxalosuccinate + NADPH + H+ (R01899, EC 1.1.1.42). Catalysed by isocitrate dehydrogenase: icd2 (OA238_c13870), icd1 (OA238_c32820).
Step 5: Oxalosuccinate => 2-Oxoglutarate. Oxalosuccinate <=> 2-Oxoglutarate + CO2 (R00268, EC 1.1.1.42). Catalysed by isocitrate dehydrogenase: icd2, icd1.
Step 6: 2-Oxoglutarate => L-Glutamate. L-Glutamate + NADP+ + H2O <=> 2-Oxoglutarate + Ammonia + NADPH + H+ (R00248, EC 1.4.1.3). Catalysed by glutamate dehydrogenase (NAD(P)+): gdhA (OA238_c05790), gluD (OA238_c45130).
Step 7: L-Glutamate => L-threo-3-Methylaspartate. Reaction R00262. No gene is listed for this step.
Step 8: L-threo-3-Methylaspartate => Mesaconate. Reaction R03696. No gene is listed for this step.
Step 9: Mesaconate => 2-Methylfumaryl-CoA. Reaction R10904. No gene is listed for this step.
Step 10: 2-Methylfumaryl-CoA => L-erythro-3-Methylmalyl-CoA. Reaction R05076 (OA238_c04280), as in step 8 of reaction sequence 1.
Step 11: L-erythro-3-Methylmalyl-CoA => Glyoxylate. Reaction R00934 (OA238_c37200), as in step 9 of reaction sequence 1.
Step 12: Glyoxylate + Acetyl-CoA <=> L-Malyl-CoA. Reaction R00473 (OA238_c37200), as in step 10 of reaction sequence 1.
Step 13: L-Malyl-CoA => (S)-Malate. Reaction R10612 (OA238_c04250), as in step 11 of reaction sequence 1.
Step 14: (S)-Malate <=> Oxaloacetate. (S)-Malate + NAD+ <=> Oxaloacetate + NADH + H+ (R00342, EC 1.1.1.37). Catalysed by malate dehydrogenase: mdh (OA238_c04210).

## Further reactions
  2-Phosphoglycolate => Glycolate. 2-Phosphoglycolate + H2O <=> Glycolate + Orthophosphate (R01334, EC 3.1.3.18). Catalysed by phosphoglycolate phosphatase: OA238_c09970, OA238_c28860.
  Glycolate + Oxygen <=> Glyoxylate + Hydrogen peroxide (R00475, EC 1.1.3.15). Catalysed by glycolate dehydrogenase FAD-linked subunit: glcD (OA238_c35300); glycolate dehydrogenase FAD-binding subunit: glcE (OA238_c35310); glycolate dehydrogenase iron-sulfur subunit: glcF (OA238_c35330).
  Glyoxylate + L-Glutamate => 2-Oxoglutarate + Glycine. Glycine + 2-Oxoglutarate <=> Glyoxylate + L-Glutamate (R00372, EC 2.6.1.44). Catalysed by alanine-glyoxylate transaminase / serine-glyoxylate transaminase / serine-pyruvate transaminase: sgaA (OA238_c05570), OA238_c09560.
  Glyoxylate => Glycine. L-Alanine + Glyoxylate <=> Pyruvate + Glycine (R00369, EC 2.6.1.44). Catalysed by alanine-glyoxylate transaminase / serine-glyoxylate transaminase / serine-pyruvate transaminase: sgaA, OA238_c09560.
  Glycine => L-Serine. 5,10-Methylenetetrahydrofolate + Glycine + H2O <=> Tetrahydrofolate + L-Serine (R00945, EC 2.1.2.1). Catalysed by glycine hydroxymethyltransferase: glyA1 (OA238_c33250).
  L-Serine + Glyoxylate <=> Hydroxypyruvate + Glycine (R00588, EC 2.6.1.45). Catalysed by alanine-glyoxylate transaminase / serine-glyoxylate transaminase / serine-pyruvate transaminase: sgaA, OA238_c09560.
  Hydroxypyruvate => D-Glycerate. D-Glycerate + NAD+ <=> Hydroxypyruvate + NADH + H+ (R01388, EC 1.1.1.26, 1.1.1.81). Catalysed by glyoxylate reductase: gyaR3 (OA238_c04870); glyoxylate/hydroxypyruvate reductase: OA238_c08490.
  Hydroxypyruvate => D-Glycerate. D-Glycerate + NADP+ <=> Hydroxypyruvate + NADPH + H+ (R01392, EC 1.1.1.79, 1.1.1.81). Catalysed by glyoxylate/hydroxypyruvate reductase: OA238_c08490.
  Glycine => Ammonia. Glycine + Tetrahydrofolate + NAD+ <=> 5,10-Methylenetetrahydrofolate + Ammonia + CO2 + NADH + H+ (R01221, EC 1.4.1.27). Catalysed by glycine cleavage system P protein (glycine dehydrogenase): gcvP (OA238_c03230); dihydrolipoyl dehydrogenase: lpdA1 (OA238_c04150), lpdA2 (OA238_c11670), lpdA4 (OA238_c43210); glycine cleavage system T protein (aminomethyltransferase): gcvT1 (OA238_c03210), OA238_c26770, OA238_c26870; glycine cleavage system H protein: OA238_c03220.
  (S)-Malate <=> Glyoxylate. (S)-Malate + CoA <=> Acetyl-CoA + H2O + Glyoxylate (R00472, EC 2.3.3.9). Catalysed by malate synthase: glcB (OA238_c25540).
  L-Aspartate + Glyoxylate => Glycine + Oxaloacetate. Glycine + Oxaloacetate <=> Glyoxylate + L-Aspartate (R00373, EC 2.6.1.35). Catalysed by glycine---oxaloacetate transaminase: sgaA.
  Glycine + Glyoxylate => D-erythro-3-Hydroxyaspartate. D-erythro-3-Hydroxyaspartate <=> Glycine + Glyoxylate (R09718, EC 4.1.3.41). Catalysed by 3-hydroxy-D-aspartate aldolase: OA238_c05550.
  D-erythro-3-Hydroxyaspartate => Iminoaspartate. D-erythro-3-Hydroxyaspartate <=> Iminoaspartate + H2O (R13464, EC 4.2.1.184). Catalysed by (3S)-3-hydroxy-D-aspartate dehydratase: OA238_c05560.
  Iminoaspartate => L-Aspartate. L-Aspartate + NAD+ <=> Iminoaspartate + NADH + H+ (R07410, EC 1.4.1.29). Catalysed by iminosuccinate reductase: OA238_c05540.
  Formate <=> CO2. Formate + NAD+ <=> H+ + CO2 + NADH (R00519, EC 1.17.1.9). Catalysed by formate dehydrogenase major subunit: OA238_c08960, fdh (OA238_c09050); formate dehydrogenase iron-sulfur subunit: fdhB (OA238_c08970); formate dehydrogenase subunit gamma: OA238_c08980; formate dehydrogenase beta subunit: nuoEF (OA238_c09040).
  Glycolate <=> Glyoxylate. Glycolate + NADP+ <=> Glyoxylate + NADPH + H+ (R00465, EC 1.1.1.79). Catalysed by glyoxylate/hydroxypyruvate reductase: OA238_c08490.
  Glycolate => Glyoxylate. Glycolate + Acceptor <=> Glyoxylate + Reduced acceptor (R00476, EC 1.1.99.14). Catalysed by glycolate dehydrogenase FAD-linked subunit: glcD; glycolate dehydrogenase FAD-binding subunit: glcE; glycolate dehydrogenase iron-sulfur subunit: glcF.
  Glycolate <=> Glyoxylate. Glycolate + NAD+ <=> Glyoxylate + NADH + H+ (R00717, EC 1.1.1.26). Catalysed by glyoxylate reductase: gyaR3.
  L-Glutamate => L-Glutamine. ATP + L-Glutamate + Ammonia <=> ADP + Orthophosphate + L-Glutamine (R00253, EC 6.3.1.2). Catalysed by glutamine synthetase: OA238_c06990, OA238_c07010, glnA (OA238_c10560), OA238_c26820, OA238_c34370.
  D-Glycerate => 2-Phospho-D-glycerate. D-Glycerate + ATP <=> 2-Phospho-D-glycerate + ADP (R08572, EC 2.7.1.165). Catalysed by glycerate 2-kinase: OA238_160p1060, OA238_c30810.
  Acetate => Acetyl-CoA. ATP + Acetate + CoA <=> AMP + Diphosphate + Acetyl-CoA (R00235, EC 6.2.1.1). Catalysed by acetyl-CoA synthetase: acsA1 (OA238_c25060), acsA2 (OA238_c47430).
  4-Hydroxy-2-oxoglutarate <=> Pyruvate + Glyoxylate (R00470, EC 4.1.3.42). Catalysed by 2-dehydro-3-deoxyphosphogluconate aldolase / (4S)-4-hydroxy-2-oxoglutarate aldolase: eda (OA238_c23130).
  N-Formylderivatives => Formate. N-Formyl-L-glutamate + H2O <=> Formate + L-Glutamate (R00525, EC 3.5.1.68). Catalysed by N-formylglutamate deformylase: hutG (OA238_c03620).

## Compounds on the reference map, across all species
Oxygen; CO2; Ammonia; Pyruvate; Acetyl-CoA; L-Glutamate; 2-Oxoglutarate; Hydrogen peroxide; Acetate; Oxaloacetate; Glycine; Succinate; Glyoxylate; L-Aspartate; Formate; L-Glutamine; L-Serine; Succinyl-CoA; Propanoyl-CoA; Glycerone phosphate; Butanoyl-CoA; (S)-Malate; Citrate; Glycolate; Hydroxypyruvate; 3-Phospho-D-glycerate; Oxalate; D-Glycerate; Glycolaldehyde; Isocitrate; Oxalyl-CoA; Acetoacetyl-CoA; cis-Aconitate; meso-Tartaric acid; 2-Phospho-D-glycerate; (S)-Methylmalonyl-CoA; Formyl-CoA; Crotonoyl-CoA; Pentanoyl-CoA; (R,R)-Tartaric acid; Dihydroxyfumarate; 2-Phosphoglycolate; 4-Hydroxy-2-oxoglutarate; 2-Hydroxy-3-oxopropanoate; D-Ribulose 1,5-bisphosphate; (R)-Methylmalonyl-CoA; Ethylene glycol; Mesaconate; 3-Ethylmalate; 3-Oxalomalate; 3-Propylmalate; Formyl phosphate; 2-Hydroxy-3-oxoadipate; 2-Hydroxy-3-oxosuccinate; trans-2,3-Epoxysuccinate; (R)-3-Hydroxybutanoyl-CoA; L-threo-3-Methylaspartate; L-Malyl-CoA; Iminoaspartate; L-erythro-3-Methylmalyl-CoA; 2-Methylfumaryl-CoA; N-Formylderivatives; (2S)-Ethylmalonyl-CoA; (2S)-Methylsuccinyl-CoA; D-erythro-3-Hydroxyaspartate; (2R)-Ethylmalonyl-CoA; D-Ribulose 1-phosphate

The pathway described above: Glyoxylate and dicarboxylate metabolism - Octadecabacter arcticus
KEGG pathway oar00630
Class: Metabolism > Carbohydrate metabolism

## Modules complete in this genome
  Ethylmalonyl pathway (M00373)
  Propanoyl-CoA metabolism, propanoyl-CoA => succinyl-CoA (M00741)
  Glycine cleavage system (M00621)

## Related pathways
  Glycolysis / Gluconeogenesis; Citrate cycle (TCA cycle); Pentose phosphate pathway; Ascorbate and aldarate metabolism; Fatty acid degradation; Purine metabolism; Alanine, aspartate and glutamate metabolism; Glycine, serine and threonine metabolism; Cysteine and methionine metabolism; Pyruvate metabolism; Carbon fixation by Calvin cycle; Vitamin B6 metabolism; Nitrogen metabolism
